Organism: Fodinibius sediminis. Proteins placed by automatic annotation (unreviewed entries).

Member: tRNA-guanosine(34) preQ1 transglycosylase (EC 2.4.2.29). Genes: tgt (SAMN06265218_1231, A0A521F449)
  7-aminomethyl-7-carbaguanine + guanosine(34) in tRNA = 7-aminomethyl-7-carbaguanosine(34) in tRNA + guanine [RHEA:24104]
Member: S-adenosylmethionine:tRNA ribosyltransferase-isomerase (EC 2.4.99.17). Genes: queA (SAMN06265218_106257, A0A521CNF1), queA (SAMN06265218_11525, A0A521ED04)
  7-aminomethyl-7-carbaguanosine(34) in tRNA + S-adenosyl-L-methionine = epoxyqueuosine(34) in tRNA + adenine + L-methionine + 2 H(+) [RHEA:32155]
Member: epoxyqueuosine reductase (EC 1.17.99.6). Genes: queG (SAMN06265218_10975, A0A521DCE2)
  epoxyqueuosine(34) in tRNA + AH2 = queuosine(34) in tRNA + A + H2O [RHEA:32159]

Pathway: tRNA-queuosine biosynthesis (trna modification) in Fodinibius sediminis.
